# Cationic antimicrobial peptide (CAMP) resistance - Dyadobacter fermentans
KEGG pathway dfe01503
Organism: Dyadobacter fermentans (Prokaryotes > Bacteria > Bacteroidota > Dyadobacter)
Genes are placed on KEGG's reference pathway by orthology. The organism may not use every step.
Class: Human Diseases > Drug resistance: antimicrobial

Interactions and regulation (reference wiring, genes placed by orthology)
  Dfer_0982 [acrA] group (Dfer_0982 [acrA], Dfer_2173 [acrA], Dfer_5537 [acrA], Dfer_4642 [acrA], Dfer_3208 [acrA], Dfer_5137 [acrA], Dfer_1161 [acrA], Dfer_0806 [acrA], Dfer_1001 [acrA]) binds Dfer_3207 [acrB].
  The complex of Dfer_0982 [acrA] group + Dfer_3207 [acrB] binds Dfer_2866 [tolC] group (Dfer_2866 [tolC], Dfer_0042 [tolC], Dfer_5135 [tolC], Dfer_4897 [tolC], Dfer_2021 [tolC], Dfer_1159 [tolC], Dfer_1000 [tolC], Dfer_3159 [tolC], Dfer_3429 [tolC], Dfer_4162 [tolC]).
  Dfer_3014 [lpxA] activates KDO2-lipid A.

Genes
  Dfer_3635: N-acetylmuramoyl-L-alanine amidase [K01448; EC 3.5.1.28]
  Dfer_3645: cell wall hydrolase/autolysin [K01448; EC 3.5.1.28]
  Dfer_3918: protease Do [K04771; EC 3.4.21.107]
  Dfer_0982: efflux transporter, RND family, MFP subunit [K03585]
  Dfer_2173: efflux transporter, RND family, MFP subunit [K03585]
  Dfer_5537: efflux transporter, RND family, MFP subunit [K03585]
  Dfer_4642: efflux transporter, RND family, MFP subunit [K03585]
  Dfer_3208: efflux transporter, RND family, MFP subunit [K03585]
  Dfer_5137: efflux transporter, RND family, MFP subunit [K03585]
  Dfer_1161: efflux transporter, RND family, MFP subunit [K03585]
  Dfer_0806: efflux transporter, RND family, MFP subunit [K03585]
  Dfer_1001: efflux transporter, RND family, MFP subunit [K03585]
  Dfer_3207: acriflavin resistance protein [K18138]
  Dfer_2866: outer membrane efflux protein [K12340]
  Dfer_0042: outer membrane efflux protein [K12340]
  Dfer_5135: outer membrane efflux protein [K12340]
  Dfer_4897: outer membrane efflux protein [K12340]
  Dfer_2021: outer membrane efflux protein [K12340]
  Dfer_1159: outer membrane efflux protein [K12340]
  Dfer_1000: outer membrane efflux protein [K12340]
  Dfer_3159: outer membrane efflux protein [K12340]
  Dfer_3429: outer membrane efflux protein [K12340]
  Dfer_4162: outer membrane efflux protein [K12340]
  Dfer_3014: acyl-(acyl-carrier-protein)--UDP-N-acetylglucosa mineO-acyltransferase [K00677; EC 2.3.1.129]
